Lipid IV(A) biosynthesis in Methylobacterium planeticum

Class: Glycolipid biosynthesis. Proteins placed by automatic annotation (unreviewed entries).

Sub-pathway: lipid IV(A) from (3R)-3-hydroxytetradecanoyl-[acyl-carrier-protein] and UDP-N-acetyl-alpha-D-glucosamine
Step 1 of 6: acyl-[acyl-carrier-protein]--UDP-N-acetylglucosamine O-acyltransferase (EC 2.3.1.129). Genes: lpxA (F6X51_00460, A0A6N6N0Q9)
  a (3R)-hydroxyacyl-[ACP] + UDP-N-acetyl-alpha-D-glucosamine = a UDP-3-O-[(3R)-3-hydroxyacyl]-N-acetyl-alpha-D-glucosamine + holo-[ACP] [RHEA:67812]
Step 2 of 6: UDP-3-O-acyl-N-acetylglucosamine deacetylase (EC 3.5.1.108). Genes: lpxC (F6X51_20880, A0A6N6MIS1), lpxC (F6X51_16510, A0A6N6MLZ2), lpxC (F6X51_22130, A0A6N6MMV0)
  a UDP-3-O-[(3R)-3-hydroxyacyl]-N-acetyl-alpha-D-glucosamine + H2O = a UDP-3-O-[(3R)-3-hydroxyacyl]-alpha-D-glucosamine + acetate [RHEA:67816]
Step 6 of 6: tetraacyldisaccharide 4'-kinase (EC 2.7.1.130). Genes: lpxK (F6X51_10535, A0A6N6MQV1)
  a lipid A disaccharide + ATP = a lipid IVA + ADP + H(+) [RHEA:67840]
